Organism: Pseudonocardia bannensis. Proteins placed by automatic annotation (unreviewed entries).

Member: phosphatidylglycerol--prolipoprotein diacylglyceryl transferase (EC 2.5.1.145). Genes: lgt (HF519_14630, A0A848DJP1)
  L-cysteinyl-[prolipoprotein] + a 1,2-diacyl-sn-glycero-3-phospho-(1'-sn-glycerol) = an S-1,2-diacyl-sn-glyceryl-L-cysteinyl-[prolipoprotein] + sn-glycerol 1-phosphate + H(+) [RHEA:56712]

Pathway: lipoprotein biosynthesis (diacylglyceryl transfer) (protein modification) in Pseudonocardia bannensis.
